Organism: Rubellimicrobium roseum. Proteins placed by automatic annotation (unreviewed entries).

Sub-pathway: D-glyceraldehyde 3-phosphate and glycerone phosphate from D-glucose
Step 2 of 4: glucose-6-phosphate isomerase (EC 5.3.1.9). Genes: pgi (FHG71_14985, A0A5C4N770), FHG71_07540 (A0A5C4NF57)
  alpha-D-glucose 6-phosphate = beta-D-fructose 6-phosphate [RHEA:11816]

Sub-pathway: D-glyceraldehyde 3-phosphate from glycerone phosphate
Step 1 of 1: triose-phosphate isomerase (EC 5.3.1.1). Genes: FHG71_19500 (A0A5C4N765), tpiA (FHG71_04730, A0A5C4NIT6)
  D-glyceraldehyde 3-phosphate = dihydroxyacetone phosphate [RHEA:18585]

Sub-pathway: pyruvate from D-glyceraldehyde 3-phosphate
Step 2 of 5: phosphoglycerate kinase (EC 2.7.2.3). Genes: pgk (FHG71_05995, A0A5C4NF54)
  (2R)-3-phosphoglycerate + ATP = (2R)-3-phospho-glyceroyl phosphate + ADP [RHEA:14801]
Step 3 of 5: phosphoglycerate mutase (2,3-diphosphoglycerate-dependent) (EC 5.4.2.11); phosphoglycerate mutase (2,3-diphosphoglycerate-independent) (EC 5.4.2.12). Genes: gpmI (FHG71_08215, A0A5C4NC63)
  (2R)-2-phosphoglycerate = (2R)-3-phosphoglycerate [RHEA:15901]
Step 4 of 5: phosphopyruvate hydratase (EC 4.2.1.11). Genes: eno (FHG71_15110, A0A5C4NDH4)
  (2R)-2-phosphoglycerate = phosphoenolpyruvate + H2O [RHEA:10164]
Step 5 of 5: pyruvate kinase (EC 2.7.1.40). Genes: pyk (FHG71_02590, A0A5C4NLV7)
  pyruvate + ATP = phosphoenolpyruvate + ADP + H(+) [RHEA:18157]

Pathway: glycolysis (carbohydrate degradation) in Rubellimicrobium roseum.
